Organism: Streptomyces angustmyceticus. Proteins placed by automatic annotation (unreviewed entries).

Sub-pathway: L-kynurenine from L-tryptophan
Step 1 of 2: tryptophan 2,3-dioxygenase (EC 1.13.11.11). Genes: kynA (San01_43070, A0A5J4LJW6)
  L-tryptophan + O2 = N-formyl-L-kynurenine [RHEA:24536]

Pathway: L-tryptophan degradation via kynurenine pathway (amino-acid degradation) in Streptomyces angustmyceticus.
